Vitamin B12 metabolism in Merdibacter massiliensis Marseille P3254
Subsystem of AGORA2 Merdibacter massiliensis Marseille P3254, a genome-scale metabolic model of Merdibacter massiliensis Marseille P3254, version 2.01. It holds 6 reactions.
Reactions are grouped by the subsystem they have in other AGORA2 strains.

- ATP + Cobinamide + H+ <-> Adenosyl cobinamide + triphosphate(5-) in the cytoplasm. Cobinamide adenyltransferase (EC 2.5.1.17), no gene assigned.
- Adenosyl cobinamide + ATP -> Adenosyl cobinamide phosphate + ADP + H+ in the cytoplasm. Adenosyl cobinamide kinase (EC 2.7.1.156), no gene assigned.
- Adenosyl cobinamide phosphate + GTP + H+ -> Adenosine-GDP-cobinamide + Diphosphate in the cytoplasm. Adenosyl cobinamide phosphate guanyltransferase (EC 2.7.1.156), no gene assigned.
- Adenosine-GDP-cobinamide + N1-(alpha-D-ribosyl)-5,6-dimethylbenzimidazole -> Adenosylcobalamin + GMP + H+ in the cytoplasm. Adenosylcobalamin 5-phosphate synthase (EC 3.1.3.73), no gene assigned.
- 2 S-Adenosyl-L-methionine + Coproporphyrinogen III -> 2 CO2 + 2 5-Deoxyadenosine + 2 L-methionine + Protoporphyrinogen IX in the cytoplasm. Oxygen Independent coproporphyrinogen-III oxidase (EC 1.3.99.22), no gene assigned.
- N1-(5-Phospho-alpha-D-ribosyl)-5,6-dimethylbenzimidazole + H2O -> phosphate + N1-(alpha-D-ribosyl)-5,6-dimethylbenzimidazole in the cytoplasm. alpha-ribazole 5-phosphate phosphatase (EC 3.1.3.-), no gene assigned.